MapMan bin: Nucleotide metabolism
Species: Brassica oleracea
Database: MapMan bin assignment (PLAZA 5.0)
Identifier: 6
Child terms with annotated genes: Nucleotide metabolism > purines (83); Nucleotide metabolism > pyrimidines (56); Nucleotide metabolism > deoxynucleotides (28)

Nucleotide metabolism > purines (83):
BolC1t00021H BolC1t00384H BolC1t00397H BolC1t01210H BolC1t02493H BolC1t03822H BolC1t03825H BolC1t04259H BolC1t05431H BolC2t06446H BolC2t06646H BolC2t06919H BolC2t07462H BolC2t08589H BolC2t10030H BolC3t14745H BolC3t14810H BolC3t14843H BolC3t15676H BolC3t16206H BolC3t16430H BolC3t17429H BolC3t18572H BolC3t19671H BolC3t20388H
BolC3t20709H BolC4t22449H BolC4t22551H BolC4t22828H BolC4t22966H BolC4t24288H BolC4t25034H BolC4t25038H BolC4t28077H BolC4t28117H BolC4t28156H BolC5t29546H BolC5t29955H BolC5t30176H BolC5t31332H BolC5t31778H BolC5t34759H BolC6t37446H BolC6t37610H BolC6t37619H BolC6t38057H BolC6t38397H BolC6t38461H BolC6t39632H BolC6t39873H
BolC6t39952H BolC6t40353H BolC6t40440H BolC7t41134H BolC7t41872H BolC7t43148H BolC7t43869H BolC7t44394H BolC7t44577H BolC7t45360H BolC7t45473H BolC7t45575H BolC7t45688H BolC8t48045H BolC8t48951H BolC8t50632H BolC8t50910H BolC8t50920H BolC8t52140H BolC8t52694H BolC9t53105H BolC9t53379H BolC9t53842H BolC9t54762H BolC9t56102H
BolC9t56104H BolC9t56105H BolC9t56124H BolC9t56140H BolC9t56763H BolC9t57649H BolC9t58631H BolC9t59393H

Nucleotide metabolism > pyrimidines (56):
- BolC6t39404H
- BolC7t40640H
- BolC3t17261H
- BolC2t09891H
- BolC5t34193H
- BolC6t37404H
- BolC7t46173H
- BolC7t44706H
- BolC9t53887H
- BolC8t50518H
- BolC9t53282H
- BolC7t46172H
- BolC9t53698H
- BolC1t00943H
- BolC9t53561H
- BolC1t02006H
- BolC5t33119H
- BolC4t25379H
- BolC5t31720H
- BolC6t37356H
- BolC7t45723H
- BolC3t14938H
- BolC9t59301H
- BolC4t22978H
- BolC5t31587H
- BolC5t32085H
- BolC2t11448H
- BolC5t33589H
- BolC3t17203H
- BolC3t14906H
- BolC2t11958H
- BolC1t04335H
- BolC1t01684H
- BolC7t44949H
- BolC5t32220H
- BolC1t04600H
- BolC3t16665H
- BolC5t32198H
- BolC1t01392H
- BolC2t08726H
- BolC9t57566H
- BolC4t28171H
- BolC5t33416H
- BolC7t41986H
- BolC3t18450H
- BolC3t21622H
- BolC4t26371H
- BolC4t22527H
- BolC1t02181H
- BolC1t00071H
- BolC3t16858H
- BolC7t43616H
- BolC1t05189H
- BolC7t45584H
- BolC8t51114H
- BolC7t44138H

Nucleotide metabolism > deoxynucleotides (28):
BolC7t43447H, BolC3t21604H, BolC3t19396H, BolC7t41864H, BolC1t05531H, BolC5t31414H, BolC7t44130H, BolC6t39667H, BolC4t26288H, BolC9t58046H, BolC7t44967H, BolC3t20035H, BolC3t16574H, BolC3t18584H, BolC3t17974H, BolC3t15626H, BolC1t01840H, BolC1t00410H, BolC9t55603H, BolC2t10234H, BolC1t03129H, BolC8t50393H, BolC2t11438H, BolC2t08983H, BolC7t41575H,
BolC7t46493H, BolC5t34606H, BolC9t53841H
